A KEGG organism pathway
Organism: Halolamina sp. CBA1230 (Prokaryotes > Archaea > Methanobacteriota > Halolamina)
Projected from a reference pathway through KEGG orthologs, so not all of it need apply to this organism.
Only part of this genome's gene assignments is listed here.

## Reactions
- Succinate semialdehyde => Succinate. Succinate semialdehyde + NAD+ + H2O <=> Succinate + NADH + H+ (R00713, EC 1.2.1.16). Catalysed by succinate-semialdehyde dehydrogenase / glutarate-semialdehyde dehydrogenase: B4589_015200.
- Succinate semialdehyde => Succinate. Succinate semialdehyde + NADP+ + H2O <=> Succinate + NADPH + H+ (R00714, EC 1.2.1.16, 1.2.1.79). Catalysed by succinate-semialdehyde dehydrogenase / glutarate-semialdehyde dehydrogenase: B4589_015200.
- 3,4-Dihydroxyphenylethyleneglycol <=> 3,4-Dihydroxymandelaldehyde. 3,4-Dihydroxyphenylethyleneglycol + NAD+ <=> 3,4-Dihydroxymandelaldehyde + NADH + H+ (R04880, EC 1.1.1.1). Catalysed by alcohol dehydrogenase: B4589_010865.

This pathway is Tyrosine metabolism - Halolamina sp. CBA1230.
KEGG pathway haln00350
Class: Metabolism > Amino acid metabolism
